Selenocompound metabolism - Pasteurellaceae bacterium NI1060
KEGG pathway pban00450
Organism: Pasteurellaceae bacterium NI1060 (Prokaryotes > Bacteria > other Gammaproteobacteria > unclassified Pasteurellaceae)
The steps and any description are KEGG's general ones. This genome's genes are matched to them by orthology.
Only part of this genome's gene assignments is listed here.
Class: Metabolism > Metabolism of other amino acids

Reactions:
L-Seryl-tRNA(Sec) + Selenophosphoric acid => L-Selenocysteinyl-tRNA(Sec). L-Seryl-tRNA(Sec) + Selenophosphoric acid <=> L-Selenocysteinyl-tRNA(Sec) + Orthophosphate (R08219, EC 2.9.1.1). Catalysed by L-seryl-tRNA(Ser) seleniumtransferase: AC062_1187.
L-Selenocysteine => L-Selenocystathionine. O-Phosphorylhomoserine + L-Selenocysteine <=> L-Selenocystathionine + Orthophosphate (R04944, EC 2.5.1.48). Catalysed by cystathionine gamma-synthase: AC062_1932.
L-Selenocystathionine => Selenohomocysteine. L-Selenocystathionine + H2O <=> Selenohomocysteine + Ammonia + Pyruvate (R04941, EC 4.4.1.13). Catalysed by cysteine-S-conjugate beta-lyase: AC062_1947.
Selenohomocysteine => L-Selenomethionine. Selenohomocysteine + 5-Methyltetrahydropteroyltri-L-glutamate <=> L-Selenomethionine + Tetrahydropteroyltri-L-glutamate (R09365, EC 2.1.1.13, 2.1.1.14). Catalysed by 5-methyltetrahydrofolate--homocysteine methyltransferase: AC062_0621; 5-methyltetrahydropteroyltriglutamate--homocysteine methyltransferase: AC062_2328.
L-Selenomethionine => Selenomethionyl-tRNA(Met). ATP + L-Selenomethionine + tRNA(Met) <=> AMP + Diphosphate + Selenomethionyl-tRNA(Met) (R04773, EC 6.1.1.10). Catalysed by methionyl-tRNA synthetase: AC062_2230.
L-Selenocysteine => L-Selenocystathionine. O-Succinyl-L-homoserine + L-Selenocysteine <=> L-Selenocystathionine + Succinate (R04946, EC 2.5.1.48). Catalysed by cystathionine gamma-synthase: AC062_1932.
Selenite => Hydrogen selenide. Hydrogen selenide + 3 NADP+ + 3 H2O <=> Selenite + 3 NADPH + 5 H+ (R03596, EC 1.8.1.9). Catalysed by thioredoxin reductase (NADPH): AC062_1906.
Methylselenic acid => Methaneselenol. 2 NADPH + 2 H+ + Methylselenic acid <=> 2 NADP+ + 2 H2O + Methaneselenol (R09372, EC 1.8.1.9). Catalysed by thioredoxin reductase (NADPH): AC062_1906.
